EMBL GEMs Gramella forsetii KT0803: Methionine Metabolism
Organism: Gramella forsetii KT0803
19 reactions and 15 genes.
The model file names no subsystems; reactions are grouped by the subsystem or pathway that their identifiers have in BiGG, VMH, KEGG or MetaCyc, so a group may be only a fragment of its pathway.

reaction | equation | compartment | EC | gene rule | PMID
HSERTA: Homoserine O trans acetylase | Acetyl-CoA + L-Homoserine <=> CoA + O Acetyl L homoserine | cytosol | 2.3.1.31 | WP_011708240.1 or WP_011708241.1 | -
AHSERL2: O acetylhomoserine  thiol  lyase | Hydrogen sulfide + O Acetyl L homoserine => Acetate + H+ + L-Homocysteine | cytosol | 2.5.1.49 | WP_011708240.1 or WP_011711284.1 | -
AHCi: Adenosylhomocysteinase | S-Adenosyl-L-homocysteine + H2O <=> Adenosine + L-Homocysteine | cytosol | 3.3.1.1 | WP_011710912.1 | -
CYSTS: Cystathionine beta synthase | L-Homocysteine + L-Serine => L-Cystathionine + H2O | cytosol | 4.2.1.22 | WP_011709672.1 or WP_011710259.1 | -
CYSTGL: Cystathionine g lyase | L-Cystathionine + H2O => 2-Oxobutanoate + L-Cysteine + Ammonium | cytosol | 4.4.1.1 | WP_011711284.1 | -
METB1: Metb1 | L-Cysteine + O Acetyl L homoserine => Acetate + L-Cystathionine + H+ | cytosol | 2.5.1.48 | WP_011711284.1 | -
SHSL1: O-succinylhomoserine lyase (L-cysteine) | L-Cysteine + O-Succinyl-L-homoserine => L-Cystathionine + H+ + Succinate | cytosol | 2.5.1.48 | WP_011708240.1 or WP_011711284.1 | -
METS: Methionine synthase | 5-Methyltetrahydrofolate + L-Homocysteine => H+ + L-Methionine + 5,6,7,8-Tetrahydrofolate | cytosol | 2.1.1.13 | WP_011708257.1 | -
METAT: Methionine adenosyltransferase | ATP + H2O + L-Methionine => S-Adenosyl-L-methionine + Phosphate + Diphosphate | cytosol | 2.5.1.6 | WP_011708238.1 | -
CYTOM: Cytosine 5 methyltransferase | S-Adenosyl-L-methionine + Cytosine <=> S-Adenosyl-L-homocysteine + H+ + 5-Methylcytosine | cytosol | 2.1.1.37 | - | -
METGL: Methionine g lyase | H2O + L-Methionine => 2-Oxobutanoate + Ammonium + Methanethiol | cytosol | 4.4.1.11 | WP_011708243.1 | -
METOX1s: Methionine oxidation (spontaneous) | Hydrogen peroxide + L-Methionine => H2O + L-Methionine Sulfoxide | cytosol | - | none (spontaneous) | -
METSOXR1: L-methionine-S-oxide reductase | L-Methionine Sulfoxide + Reduced thioredoxin => H2O + L-Methionine + Oxidized thioredoxin | cytosol | 1.8.4.14 | WP_011709346.1 or (WP_011710569.1 and WP_011710871.1) or (WP_011710569.1 and WP_011711234.1) | -
METOX2s: Methionine oxidation 2 (spontaneous) | Hydrogen peroxide + L-Methionine => H2O + L-methionine-R-sulfoxide | cytosol | - | none (spontaneous) | -
METSOXR2: L-methionine-R-sulfoxide reductase | L-methionine-R-sulfoxide + Reduced thioredoxin => H2O + L-Methionine + Oxidized thioredoxin | cytosol | 1.8.4.14 | WP_011709346.1 or WP_041250067.1 or (WP_011710871.1 and WP_041250067.1) or (WP_011711234.1 and WP_041250067.1) | -
METS_1: METS | 5-Methyltetrahydrofolate + L-Homocysteine => L-Methionine + 5,6,7,8-Tetrahydrofolate | cytosol | 2.1.1.13 | WP_011708257.1 | -
HSST: Homoserine O-succinyltransferase | L-Homoserine + Succinyl-CoA => CoA + O-Succinyl-L-homoserine | cytosol | 2.3.1.46 | - | -
SHSL2r: O-succinylhomoserine lyase (H2S) | Hydrogen sulfide + O-Succinyl-L-homoserine => H+ + L-Homocysteine + Succinate | cytosol | 2.5.1.48 | WP_011708240.1 or WP_011711284.1 | -
SHSL4r: O succinylhomoserine lyase  elimination   reversible | H2O + O-Succinyl-L-homoserine => 2-Oxobutanoate + H+ + Ammonium + Succinate | cytosol | 4.2.99.9 | WP_011708675.1 or WP_011711284.1 | -

Genes: WP_011710912.1, WP_011708240.1, WP_011711284.1, WP_011709672.1, WP_011710259.1, WP_011708241.1, WP_011708238.1, WP_011708243.1, WP_011708257.1, WP_011709346.1, WP_011710569.1, WP_011710871.1, WP_011711234.1, WP_041250067.1, WP_011708675.1